TRNA-queuosine biosynthesis in Rubellimicrobium mesophilum DSM 19309

Class: tRNA modification. Proteins placed by automatic annotation (unreviewed entries).

Member: preQ1 synthase (EC 1.7.1.13). Genes: queF (Rumeso_01478, A0A017HRF7)
  7-aminomethyl-7-carbaguanine + 2 NADP(+) = 7-cyano-7-carbaguanine + 2 NADPH + 3 H(+) [RHEA:13409]
Member: tRNA-guanosine(34) preQ1 transglycosylase (EC 2.4.2.29). Genes: tgt (Rumeso_02567, A0A017HN84)
  7-aminomethyl-7-carbaguanine + guanosine(34) in tRNA = 7-aminomethyl-7-carbaguanosine(34) in tRNA + guanine [RHEA:24104]
Member: S-adenosylmethionine:tRNA ribosyltransferase-isomerase (EC 2.4.99.17). Genes: queA (Rumeso_02589, A0A017HMS7)
  7-aminomethyl-7-carbaguanosine(34) in tRNA + S-adenosyl-L-methionine = epoxyqueuosine(34) in tRNA + adenine + L-methionine + 2 H(+) [RHEA:32155]
Member: epoxyqueuosine reductase (EC 1.17.99.6). Genes: queG (Rumeso_03778, A0A017HJJ4)
  epoxyqueuosine(34) in tRNA + AH2 = queuosine(34) in tRNA + A + H2O [RHEA:32159]
